MapMan bin: Nucleotide metabolism > purines > ribonucleotide (RN) anabolism > adenylosuccinate lyase
Species: Durio zibethinus
Database: MapMan bin assignment (PLAZA 5.0)
Identifier: 6.1.1.8
Parent bin: Nucleotide metabolism > purines > ribonucleotide (RN) anabolism

Genes assigned to this bin (1):
- Duzib114G0739
